Pathway: Selenocompound metabolism - Leptotrichia buccalis
KEGG pathway lba00450
Organism: Leptotrichia buccalis (Prokaryotes > Bacteria > Fusobacteriota > Leptotrichia)
Projected from a reference pathway through KEGG orthologs, so not all of it need apply to this organism.
Class: Metabolism > Metabolism of other amino acids

## Reactions
  L-Selenocysteine => L-Alanine + Hydrogen selenide. L-Selenocysteine + Reduced acceptor <=> Hydrogen selenide + L-Alanine + Acceptor (R03599, EC 4.4.1.16). Catalysed by cysteine desulfurase / selenocysteine lyase: Lebu_0495.
  Selenate => Adenylyl selenate. ATP + Selenate <=> Diphosphate + Adenylyl selenate (R04929, EC 2.7.7.4). Catalysed by sulfate adenylyltransferase subunit 1: Lebu_0377; sulfate adenylyltransferase subunit 2: Lebu_0376.
  L-Selenocystathionine => Selenohomocysteine. L-Selenocystathionine + H2O <=> Selenohomocysteine + Ammonia + Pyruvate (R04941, EC 4.4.1.13). Catalysed by cysteine-S-conjugate beta-lyase: Lebu_1479; cysteine-S-conjugate beta-lyase: Lebu_2126, Lebu_0503.
  Selenohomocysteine => L-Selenomethionine. Selenohomocysteine + 5-Methyltetrahydropteroyltri-L-glutamate <=> L-Selenomethionine + Tetrahydropteroyltri-L-glutamate (R09365, EC 2.1.1.13, 2.1.1.14). Catalysed by 5-methyltetrahydrofolate--homocysteine methyltransferase: Lebu_1463; 5-methyltetrahydropteroyltriglutamate--homocysteine methyltransferase: Lebu_0514.
  L-Selenomethionine => Selenomethionyl-tRNA(Met). ATP + L-Selenomethionine + tRNA(Met) <=> AMP + Diphosphate + Selenomethionyl-tRNA(Met) (R04773, EC 6.1.1.10). Catalysed by methionyl-tRNA synthetase: Lebu_0685.
  Selenite => Hydrogen selenide. Hydrogen selenide + 3 NADP+ + 3 H2O <=> Selenite + 3 NADPH + 5 H+ (R03596, EC 1.8.1.9). Catalysed by thioredoxin reductase (NADPH): Lebu_1955.
  Methylselenic acid => Methaneselenol. 2 NADPH + 2 H+ + Methylselenic acid <=> 2 NADP+ + 2 H2O + Methaneselenol (R09372, EC 1.8.1.9). Catalysed by thioredoxin reductase (NADPH): Lebu_1955.
